# Proteasome - Streptomyces qaidamensis
KEGG pathway stsi03050
Organism: Streptomyces qaidamensis (Prokaryotes > Bacteria > Actinomycetota > Streptomyces)
The steps and any description are KEGG's general ones. This genome's genes are matched to them by orthology.
Class: Genetic Information Processing > Folding, sorting and degradation

## Genes
  A4E84_08210: proteasome ATPase [K13527]
  A4E84_08190: proteasome subunit alpha [K03432; EC 3.4.25.1]
  A4E84_08195: proteasome subunit beta [K03433; EC 3.4.25.1]
  A4E84_38220: proteasome subunit beta [K03433; EC 3.4.25.1]
